Pathway: Cutin, suberine and wax biosynthesis - Lathyrus oleraceus (garden pea)
KEGG pathway psat00073
Organism: Lathyrus oleraceus (garden pea) (Eukaryotes > Plants > Eudicots > Pea family)
The steps and any description are KEGG's general ones. This genome's genes are matched to them by orthology.
Class: Metabolism > Lipid metabolism

Reactions
* Long-chain aldehyde => Alkane. Long-chain aldehyde <=> Alkane + CO (R09466, EC 4.1.99.5). Catalysed by aldehyde decarbonylase: 127076644, 127076646, 127126419, 127126421, 127126728.
* Hexadecanoic acid => 16-Hydroxypalmitate. Hexadecanoic acid + [Reduced NADPH---hemoprotein reductase] + Oxygen <=> 16-Hydroxypalmitate + [Oxidized NADPH---hemoprotein reductase] + H2O (R09451, EC 1.14.14.80, 1.14.-.-). Catalysed by fatty acid omega-hydroxylase: 127075966, 127105554; long-chain fatty acid omega-monooxygenase: 127076222.
* Feruloyl-CoA + 16-Hydroxypalmitate => 16-Feruloyloxypalmitate. Feruloyl-CoA + 16-Hydroxypalmitate <=> CoA + 16-Feruloyloxypalmitate (R09106, EC 2.3.1.188). Catalysed by omega-hydroxypalmitate O-feruloyl transferase: 127115411, 127078386, 127128199, 127131330.
* 16-Hydroxypalmitate <=> 16-Oxopalmitate (R09448, EC 1.1.-.-). Catalysed by fatty acid omega-hydroxy dehydrogenase: 127087368, 127076389.
* 16-Hydroxypalmitate => 10,16-Dihydroxyhexadecanoic acid. 16-Hydroxypalmitate + NADPH + Oxygen + H+ <=> 10,16-Dihydroxyhexadecanoic acid + NADP+ + H2O (R09460, EC 1.14.-.-). Catalysed by cytochrome P450 family 77 subfamily A: 127091350, 127138383, 127138425.
* (9Z)-Octadecenoic acid => 18-Hydroxyoleate. (9Z)-Octadecenoic acid + [Reduced NADPH---hemoprotein reductase] + Oxygen <=> 18-Hydroxyoleate + [Oxidized NADPH---hemoprotein reductase] + H2O (R09452, EC 1.14.14.80). Catalysed by long-chain fatty acid omega-monooxygenase: 127121252, 127084606; long-chain fatty acid omega-monooxygenase: 127076222.
* 18-Hydroxyoleate <=> 18-Oxooleate (R09455, EC 1.1.-.-). Catalysed by fatty acid omega-hydroxy dehydrogenase: 127087368, 127076389.
* 18-Hydroxyoleate => 9,10-Epoxy-18-hydroxystearate. 18-Hydroxyoleate + Lipid hydroperoxide <=> 9,10-Epoxy-18-hydroxystearate + Alcohol (R09463, EC 1.11.2.3). Catalysed by peroxygenase: 127096814, 127098301, 127098302, 127098303, 127132211.
* Docosanoic acid => 22-Hydroxydocosanoate. Docosanoic acid + NADPH + Oxygen + H+ <=> 22-Hydroxydocosanoate + NADP+ + H2O (R09454, EC 1.14.-.-). Catalysed by fatty acid omega-hydroxylase: 127106325.
* 22-Hydroxydocosanoate <=> 22-Oxodocosanoate (R09456, EC 1.1.-.-). Catalysed by fatty acid omega-hydroxy dehydrogenase: 127087368, 127076389.
* (9Z)-Octadecenoic acid => 9,10-Epoxystearate. (9Z)-Octadecenoic acid + Lipid hydroperoxide <=> 9,10-Epoxystearate + Alcohol (R09462, EC 1.11.2.3). Catalysed by peroxygenase: 127096814, 127098301, 127098302, 127098303, 127132211.
* 9,10-Epoxystearate => 9,10-Epoxy-18-hydroxystearate. 9,10-Epoxystearate + NADPH + Oxygen + H+ <=> 9,10-Epoxy-18-hydroxystearate + NADP+ + H2O (R09453, EC 1.14.-.-). Catalysed by fatty acid omega-hydroxylase: 127126076, 127126304.
* 9,10-Dihydroxystearate => 9,10,18-Trihydroxystearate. 9,10-Dihydroxystearate + NADPH + Oxygen + H+ <=> 9,10,18-Trihydroxystearate + NADP+ + H2O (R09461, EC 1.14.-.-). Catalysed by fatty acid omega-hydroxylase: 127126076, 127126304.
* Long-chain acyl-CoA <=> Wax ester (R09474, EC 2.3.1.20). Catalysed by diacylglycerol/phytol O-acyltransferase: 127132305, 127126794, 127126795.
* Long-chain acyl-CoA => Long-chain alcohol. Long-chain acyl-CoA + 2 NADPH + 2 H+ <=> Long-chain alcohol + 2 NADP+ + CoA (R10104, EC 1.2.1.84). Catalysed by alcohol-forming fatty acyl-CoA reductase: 127092205, 127100559, 127100562, 127100563, 127102485, 127105196, 127086605, 127086606.
